Peroxisomal membrane protein

Organism: Bos taurus

Transport
Pristanoyl-CoA: Cytoplasm => Peroxisome; transporter in Peroxisome Membrane
Propionylcarnitine: Peroxisome => Cytosol; transporter in Peroxisome Membrane
L-Acetylcarnitine: Peroxisome => Cytosol; transporter in Peroxisome Membrane
4,8 Dimethylnonanoyl carnitine: Peroxisome => Cytosol; transporter in Peroxisome Membrane

Subunits
Peroxisomal membrane protein PEX13 (PEX13, UniProt Q0P5B1). Component of the peroxisomal translocation machinery with PEX14 and PEX17. Functions as a docking factor for the predominantly cytoplasmic PTS1 receptor (PAS10/PEX5). Involved in the import of PTS1 and PTS2 proteins (By similarity).
Peroxisomal biogenesis factor 14 (PEX14, UniProt A1L567)